Oxidative Phosphorylation in Halanaerobium saccharolyticum subsp saccharolyticum DSM 6643 type strain DSM 6643
Subsystem of EMBL GEMs Halanaerobium saccharolyticum subsp saccharolyticum DSM 6643 type strain DSM 6643, a genome-scale metabolic model of Halanaerobium saccharolyticum subsp saccharolyticum DSM 6643 type strain DSM 6643. It holds 7 reactions and 10 genes.
The model file names no subsystems; reactions are grouped by the subsystem or pathway that their identifiers have in BiGG, VMH, KEGG or MetaCyc, so a group may be only a fragment of its pathway.

- ATP [cytosol] + H2O [cytosol] + Calcium [extracellular space] → ADP [cytosol] + Calcium [cytosol] + H+ [cytosol] + Phosphate [cytosol]. Calcium transport via ABC system (EC 3.6.3.8), encoded by WP_005490131.1.
- Ubiquinone-8 [cytosol] + D-Glucose [periplasm] + H2O [periplasm] → Ubiquinol-8 [cytosol] + D-Gluconate [periplasm] + H+ [periplasm]. Glucose dehydrogenase (ubiquinone-8 as acceptor) (periplasm), encoded by WP_005488999.1.
- H+ + Menaquinone 8 + NADH → Menaquinol 8 + NAD+ in the cytosol. NADH dehydrogenase (menaquinone-8 & 0 protons), encoded by WP_005490335.1.
- H+ + NADPH + Ubiquinone-8 → NADP+ + Ubiquinol-8 in the cytosol. NADPH Quinone Reductase (Ubiquinone-8), encoded by WP_005487510.1.
- H+ + Menaquinone 8 + NADPH → Menaquinol 8 + NADP+ in the cytosol. NADPH Quinone Reductase (Menaquinone-8), encoded by WP_005490335.1.
- H+ + NADPH + Ubiquinone → NADP+ + Ubiquinol in the cytosol. QRr, encoded by WP_005487510.1.
- H+ + NADPH + Oxidized thioredoxin → NADP+ + Reduced thioredoxin in the cytosol. Thioredoxin reductase (NADPH) (EC 1.8.1.9), encoded by WP_005486926.1 or WP_005487528.1 or WP_005488494.1 or WP_005489264.1 or WP_005490363.1 or (WP_005489264.1 and WP_005489311.1).